Proteasomal Pup-dependent pathway in Brachybacterium alimentarium

Class: Protein degradation. Proteins placed by automatic annotation (unreviewed entries).

Other members. Genes: pafA (CIK66_15645, A0A2A3YFP2), pup (CIK66_15640, A0A2A3YGE6)
